Organism: Micromonas commoda
Source: MapMan bin assignment (PLAZA 5.0)

Subgroup 1 (1):
MCO10G228

Subgroup 2 (1):
MCO16G164

Subgroup 3 (1):
MCO05G130

MapMan bin: Vesicle trafficking > post-Golgi trafficking > vesicle tethering > Golgin-mediated tethering
Identifier: 22.3.4.10
Parent bin: Vesicle trafficking > post-Golgi trafficking > vesicle tethering
Child terms with annotated genes: Vesicle trafficking > post-Golgi trafficking > vesicle tethering > Golgin-mediated tethering > golgin (CASP) (1); Vesicle trafficking > post-Golgi trafficking > vesicle tethering > Golgin-mediated tethering > golgin (GC3/GC4) (1); Vesicle trafficking > post-Golgi trafficking > vesicle tethering > Golgin-mediated tethering > golgin (GC6) (1)
